Pathway: Propanoate metabolism - Archaeon GW2011_AR10
KEGG pathway agw00640
Organism: Archaeon GW2011_AR10 (Prokaryotes > Archaea > unclassified Archaea)
The steps and any description are KEGG's general ones. This genome's genes are matched to them by orthology.
Class: Metabolism > Carbohydrate metabolism

## Reactions
* Propanoate <=> Propanoyl-CoA. ATP + Propanoate + CoA <=> ADP + Orthophosphate + Propanoyl-CoA (R00920, EC 6.2.1.13). Catalysed by acetate---CoA ligase (ADP-forming) subunit alpha: QT03_C0001G1308; acetate---CoA ligase (ADP-forming) subunit beta: QT03_C0001G0017.
* Propanoyl-CoA => 2-Oxobutanoate. 2 Oxidized ferredoxin + 2-Oxobutanoate + CoA <=> 2 Reduced ferredoxin + Propanoyl-CoA + CO2 + 2 H+ (R01199, EC 1.2.7.1). Catalysed by pyruvate ferredoxin oxidoreductase alpha subunit: QT03_C0001G0330; pyruvate ferredoxin oxidoreductase beta subunit: QT03_C0001G0331; pyruvate ferredoxin oxidoreductase delta subunit: QT03_C0001G0328; 2-oxoisovalerate/pyruvate ferredoxin oxidoreductase gamma subunit: QT03_C0001G0327.
* beta-Alanine <=> 3-Oxopropanoate. beta-Alanine + 2-Oxoglutarate <=> 3-Oxopropanoate + L-Glutamate (R00908, EC 2.6.1.19). Catalysed by 4-aminobutyrate aminotransferase: argD (QT03_C0001G1117).
